A KEGG organism pathway
Organism: Vibrio neptunius (Prokaryotes > Bacteria > other Gammaproteobacteria > Vibrio)
Genes are placed on KEGG's reference pathway by orthology. The organism may not use every step.
Only part of this genome's gene assignments is listed here.

Reaction sequence 1
Step 1: L-Serine => O-Acetyl-L-serine. L-Serine + Acetyl-CoA <=> O-Acetyl-L-serine + CoA (R00586, EC 2.3.1.30). Catalysed by serine O-acetyltransferase: cysE (KW548_00865), KW548_18890.
Step 2: O-Acetyl-L-serine + Hydrogen sulfide => L-Cysteine. O-Acetyl-L-serine + Hydrogen sulfide <=> L-Cysteine + Acetate (R00897, EC 2.5.1.47). Catalysed by cysteine synthase: cysK (KW548_05765), cysK (KW548_11735).

Reaction sequence 2 (genes listed for only part of it)
Step 1: Sulfate <=> Adenylyl sulfate. ATP + Sulfate <=> Diphosphate + Adenylyl sulfate (R00529, EC 2.7.7.4). Catalysed by sulfate adenylyltransferase subunit 1: cysN (KW548_03645); sulfate adenylyltransferase subunit 2: cysD (KW548_03640).
Step 2: Adenylyl sulfate => 3'-Phosphoadenylyl sulfate. Reaction R00509.
Step 3: 3'-Phosphoadenylyl sulfate => Sulfite. Thioredoxin + 3'-Phosphoadenylyl sulfate <=> Thioredoxin disulfide + Sulfite + Adenosine 3',5'-bisphosphate (R02021, EC 1.8.4.8). Catalysed by phosphoadenosine phosphosulfate reductase: KW548_03715.
Step 4: Sulfite <=> Hydrogen sulfide. Hydrogen sulfide + 3 NADP+ + 3 H2O <=> Sulfite + 3 NADPH + 3 H+ (R00858, EC 1.8.1.2). Catalysed by sulfite reductase (NADPH) flavoprotein alpha-component: KW548_03705; sulfite reductase (NADPH) hemoprotein beta-component: cysI (KW548_03710).

Further reactions
  O-Succinyl-L-homoserine + Hydrogen sulfide => Succinate + L-Homocysteine. O-Succinyl-L-homoserine + Hydrogen sulfide <=> L-Homocysteine + Succinate (R01288, EC 2.5.1.48). Catalysed by cystathionine gamma-synthase: KW548_00990.
  Thiosulfate => Sulfite. Thiosulfate + Cyanide ion <=> Sulfite + Thiocyanate (R01931, EC 2.8.1.1). Catalysed by thiosulfate/3-mercaptopyruvate sulfurtransferase: KW548_24565; thiosulfate sulfurtransferase: glpE (KW548_02850).
  L-Homoserine => O-Succinyl-L-homoserine. Succinyl-CoA + L-Homoserine <=> CoA + O-Succinyl-L-homoserine (R01777, EC 2.3.1.46). Catalysed by homoserine O-succinyltransferase/O-acetyltransferase: metA (KW548_11060).
  Taurine => Sulfite. Taurine + 2-Oxoglutarate + Oxygen <=> Sulfite + Aminoacetaldehyde + Succinate + CO2 (R05320, EC 1.14.11.17). Catalysed by taurine dioxygenase: KW548_11550.

The pathway described above: Sulfur metabolism - Vibrio neptunius
KEGG pathway vnp00920
Class: Metabolism > Energy metabolism

Modules complete in this genome
  Cysteine biosynthesis, serine => cysteine (M00021)
